L-methionine biosynthesis via salvage pathway in Embleya scabrispora

Class: Amino-acid biosynthesis. Proteins placed by automatic annotation (unreviewed entries).

Sub-pathway: L-methionine from S-methyl-5-thio-alpha-D-ribose 1-phosphate
Step 1 of 6: S-methyl-5-thioribose-1-phosphate isomerase (EC 5.3.1.23). Genes: mtnA (B4N89_42925, A0A1T3NKB3), mtnA (B4N89_26460, A0A1T3P4W2)
  5-(methylsulfanyl)-alpha-D-ribose 1-phosphate = 5-(methylsulfanyl)-D-ribulose 1-phosphate [RHEA:19989]
Step 2 of 6: methylthioribulose 1-phosphate dehydratase (EC 4.2.1.109). Genes: mtnB (B4N89_26465, A0A1T3P4L3)
  5-(methylsulfanyl)-D-ribulose 1-phosphate = 5-methylsulfanyl-2,3-dioxopentyl phosphate + H2O [RHEA:15549]
Step 3 of 6: acireductone synthase (EC 3.1.3.77). Genes: mtnC (B4N89_26415, A0A1T3P4N5)
  5-methylsulfanyl-2,3-dioxopentyl phosphate + H2O = 1,2-dihydroxy-5-(methylsulfanyl)pent-1-en-3-one + phosphate [RHEA:21700]
Step 5 of 6: acireductone dioxygenase (Ni(2+)-requiring) (EC 1.13.11.53); acireductone dioxygenase (Fe(2+)-requiring) (EC 1.13.11.54). Genes: mtnD (B4N89_26410, A0A1T3P8H5)
  1,2-dihydroxy-5-(methylsulfanyl)pent-1-en-3-one + O2 = 3-(methylsulfanyl)propanoate + CO + formate + 2 H(+) [RHEA:14161]
  1,2-dihydroxy-5-(methylsulfanyl)pent-1-en-3-one + O2 = 4-methylsulfanyl-2-oxobutanoate + formate + 2 H(+) [RHEA:24504]
